Pathway: Glutathione metabolism - Coprobacter secundus subsp. similis
KEGG pathway copr00480
Organism: Coprobacter secundus subsp. similis (Prokaryotes > Bacteria > Bacteroidota > Coprobacter)
Genes are placed on KEGG's reference pathway by orthology. The organism may not use every step.
Class: Metabolism > Metabolism of other amino acids

[Reactions]
- Cys-Gly => Glycine + L-Cysteine. Cys-Gly + H2O <=> L-Cysteine + Glycine (R00899, EC 3.4.13.-). Catalysed by dipeptidase D: Cop2CBH44_18220, Cop2CBH44_27490.
- R-S-Cysteinylglycine => S-Substituted L-cysteine + Glycine. R-S-Cysteinylglycine + H2O <=> S-Substituted L-cysteine + Glycine (R04951, EC 3.4.13.-). Catalysed by dipeptidase D: Cop2CBH44_18220, Cop2CBH44_27490.
- NADP+ => NADPH. Isocitrate + NADP+ <=> 2-Oxoglutarate + CO2 + NADPH + H+ (R00267, EC 1.1.1.42). Catalysed by isocitrate dehydrogenase: Cop2CBH44_06140.
- NADP+ => NADPH. 6-Phospho-D-gluconate + NADP+ <=> D-Ribulose 5-phosphate + CO2 + NADPH + H+ (R01528, EC 1.1.1.44). Catalysed by 6-phosphogluconate dehydrogenase: Cop2CBH44_06880.
- NADP+ => NADPH. beta-D-Glucose 6-phosphate + NADP+ <=> D-Glucono-1,5-lactone 6-phosphate + NADPH + H+ (R02736, EC 1.1.1.363, 1.1.1.49). Catalysed by glucose-6-phosphate 1-dehydrogenase: zwf (Cop2CBH44_06870).
